L-tryptophan degradation via pyruvate pathway in Vibrio sagamiensis NBRC 104589

Class: Amino-acid degradation. Proteins placed by automatic annotation (unreviewed entries).

Sub-pathway: indole and pyruvate from L-tryptophan
Step 1 of 1: tryptophanase (EC 4.1.99.1). Genes: tnaA (VSA01S_11500, A0A511QCL6)
  L-tryptophan + H2O = indole + pyruvate + NH4(+) [RHEA:19553]
